# Photosynthesis > photophosphorylation > photosystem II > PS-II complex > oxygen-evolving center (OEC) extrinsic components

Organism: Quercus lobata
Source: MapMan bin assignment (PLAZA 5.0)

Photosynthesis > photophosphorylation > photosystem II > PS-II complex > oxygen-evolving center (OEC) extrinsic components > component OEC33/PsbO (1):
- LOC115994479 (oxygen-evolving enhancer protein 1, chloroplastic)

Photosynthesis > photophosphorylation > photosystem II > PS-II complex > oxygen-evolving center (OEC) extrinsic components > component OEC23/PsbP (1):
PSBP-1

Photosynthesis > photophosphorylation > photosystem II > PS-II complex > oxygen-evolving center (OEC) extrinsic components > component OEC16/PsbQ (2):
LOC115972799, LOC115992145

Identifier: 1.1.1.2.2
Parent bin: Photosynthesis > photophosphorylation > photosystem II > PS-II complex
Child terms with annotated genes: Photosynthesis > photophosphorylation > photosystem II > PS-II complex > oxygen-evolving center (OEC) extrinsic components > component OEC33/PsbO (1); Photosynthesis > photophosphorylation > photosystem II > PS-II complex > oxygen-evolving center (OEC) extrinsic components > component OEC23/PsbP (1); Photosynthesis > photophosphorylation > photosystem II > PS-II complex > oxygen-evolving center (OEC) extrinsic components > component OEC16/PsbQ (2)
